# Photosynthesis > photophosphorylation > photosystem II > photosynthetic acclimation > acclimation factor activities > acclimation factor (MPH2)

Organism: Populus trichocarpa
Source: MapMan bin assignment (PLAZA 5.0)

Genes assigned to this bin (2):
- LOC7470090 (thylakoid lumenal 16.5 kDa protein, chloroplastic)
- LOC7485468 (thylakoid lumenal 16.5 kDa protein, chloroplastic)

Identifier: 1.1.1.5.5.1
Parent bin: Photosynthesis > photophosphorylation > photosystem II > photosynthetic acclimation > acclimation factor activities
